Cysteine and methionine metabolism - Raineyella fluvialis
KEGG pathway rain00270
Organism: Raineyella fluvialis (Prokaryotes > Bacteria > Actinomycetota > Raineyella)
Genes are placed on KEGG's reference pathway by orthology. The organism may not use every step.
Class: Metabolism > Amino acid metabolism

Cysteine and methionine are sulfur-containing amino acids. Cysteine is synthesized from serine through different pathways in different organism groups. In bacteria and plants, cysteine is converted from serine (via acetylserine) by transfer of hydrogen sulfide. In animals, methionine-derived homocysteine is used as sulfur source and its condensation product with serine (cystathionine) is converted to cysteine. Cysteine is metabolized to pyruvate in multiple routes. Methionine is an essential amino acid, which animals cannot synthesize. In bacteria and plants, methionine is synthesized from aspartate. S-Adenosylmethionine (SAM), synthesized from methionine and ATP, is a methyl group donor in many important transfer reactions including DNA methylation for regulation of gene expression. SAM may also be used to regenerate methionine in the methionine salvage pathway.

Cysteine biosynthesis, serine => cysteine (module M00021, complete in this genome):
1. L-Serine <=> O-Acetyl-L-serine. L-Serine + Acetyl-CoA <=> O-Acetyl-L-serine + CoA (R00586, EC 2.3.1.30). Catalysed by serine O-acetyltransferase: cysE (Rai3103_10515).
2. O-Acetyl-L-serine + Hydrogen sulfide => L-Cysteine. O-Acetyl-L-serine + Hydrogen sulfide <=> L-Cysteine + Acetate (R00897, EC 2.5.1.47). Catalysed by cysteine synthase: cysK (Rai3103_01275).

Methionine degradation (module M00035, partly present):
1. L-Methionine => S-Adenosyl-L-methionine. Orthophosphate + Diphosphate + S-Adenosyl-L-methionine <=> ATP + L-Methionine + H2O (R00177, EC 2.5.1.6). Catalysed by S-adenosylmethionine synthetase: Rai3103_09480.
2. S-Adenosyl-L-methionine => S-Adenosyl-L-homocysteine. Reaction R04858. No gene is listed for this step.
3. S-Adenosyl-L-homocysteine => L-Homocysteine. S-Adenosyl-L-homocysteine + H2O <=> Adenosine + L-Homocysteine (R00192, EC 3.13.2.1). Catalysed by adenosylhomocysteinase: Rai3103_00945.
4. L-Serine + L-Homocysteine => L-Cystathionine. Reaction R01290. No gene is listed for this step.

Further reactions:
- 5'-Methylthioadenosine => S-Methyl-5-thio-D-ribose 1-phosphate. 5'-Methylthioadenosine + Orthophosphate <=> Adenine + S-Methyl-5-thio-D-ribose 1-phosphate (R01402, EC 2.4.2.28). Catalysed by purine-nucleoside/S-methyl-5'-thioadenosine phosphorylase / adenosine deaminase: Rai3103_11795.
- 4-Methylthio-2-oxobutanoic acid => L-Methionine. 4-Methylthio-2-oxobutanoic acid + L-Glutamate <=> L-Methionine + 2-Oxoglutarate (R07396, EC 2.6.1.57). Catalysed by aromatic-amino-acid transaminase: Rai3103_05485.
- L-Aspartate => 4-Phospho-L-aspartate. ATP + L-Aspartate <=> ADP + 4-Phospho-L-aspartate (R00480, EC 2.7.2.4). Catalysed by aspartate kinase: Rai3103_03315.
- 4-Phospho-L-aspartate => L-Aspartate 4-semialdehyde. L-Aspartate 4-semialdehyde + Orthophosphate + NADP+ <=> 4-Phospho-L-aspartate + NADPH + H+ (R02291, EC 1.2.1.11). Catalysed by aspartate-semialdehyde dehydrogenase: Rai3103_09970.
- L-Homoserine <=> O-Succinyl-L-homoserine. Succinyl-CoA + L-Homoserine <=> CoA + O-Succinyl-L-homoserine (R01777, EC 2.3.1.46). Catalysed by homoserine O-acetyltransferase/O-succinyltransferase: Rai3103_14375.
- O-Succinyl-L-homoserine => L-Cystathionine. O-Succinyl-L-homoserine + L-Cysteine <=> L-Cystathionine + Succinate (R03260, EC 2.5.1.48). Catalysed by cystathionine gamma-synthase: Rai3103_16145.
- Methanethiol => L-Methionine. O-Acetyl-L-homoserine + Methanethiol <=> L-Methionine + Acetate (R00651, EC 2.5.1.49). Catalysed by O-acetylhomoserine (thiol)-lyase: Rai3103_04690.
- L-Homoserine => O-Acetyl-L-homoserine. Acetyl-CoA + L-Homoserine <=> CoA + O-Acetyl-L-homoserine (R01776, EC 2.3.1.31). Catalysed by homoserine O-acetyltransferase/O-succinyltransferase: Rai3103_14375.
- O-Acetyl-L-homoserine => L-Homocysteine. O-Acetyl-L-homoserine + Hydrogen sulfide <=> L-Homocysteine + Acetate (R01287, EC 2.5.1.49). Catalysed by O-acetylhomoserine (thiol)-lyase: Rai3103_04690.
- O-Acetyl-L-homoserine => L-Homocysteine. O-Acetyl-L-homoserine + Thiosulfate + Thioredoxin + H+ <=> L-Homocysteine + Sulfite + Thioredoxin disulfide + Acetate (R02026). Catalysed by cystathionine gamma-synthase: Rai3103_16145; O-acetylhomoserine (thiol)-lyase: Rai3103_04690.
- O-Acetyl-L-homoserine => L-Cystathionine. O-Acetyl-L-homoserine + L-Cysteine <=> L-Cystathionine + Acetate (R03217, EC 2.5.1.48). Catalysed by cystathionine gamma-synthase: Rai3103_16145.
- O-Succinyl-L-homoserine => 2-Oxobutanoate. O-Succinyl-L-homoserine + H2O <=> 2-Oxobutanoate + Succinate + Ammonia (R00999, EC 2.5.1.48). Catalysed by cystathionine gamma-synthase: Rai3103_16145.
- 2-Oxobutanoate <=> (S)-2-Aminobutanoate. (S)-2-Aminobutanoate + 2-Oxoglutarate <=> 2-Oxobutanoate + L-Glutamate (R10991, EC 2.6.1.42). Catalysed by branched-chain amino acid aminotransferase: Rai3103_15745.
- O-Succinyl-L-homoserine => L-Homocysteine. O-Succinyl-L-homoserine + Hydrogen sulfide <=> L-Homocysteine + Succinate (R01288, EC 2.5.1.48). Catalysed by cystathionine gamma-synthase: Rai3103_16145.
- Mercaptopyruvate => 3-Mercaptolactate. 3-Mercaptolactate + NAD+ <=> Mercaptopyruvate + NADH + H+ (R03104, EC 1.1.1.27). Catalysed by L-lactate dehydrogenase: Rai3103_06195.
- Mercaptopyruvate => Pyruvate. Mercaptopyruvate + Thioredoxin <=> Hydrogen sulfide + Pyruvate + Thioredoxin disulfide (R03105, EC 2.8.1.2). Catalysed by thiosulfate/3-mercaptopyruvate sulfurtransferase: Rai3103_15340.
- L-Serine => Dehydroalanine. L-Serine <=> Dehydroalanine + H2O (R00590, EC 4.3.1.17). Catalysed by L-serine dehydratase: Rai3103_05760.
- O-Phospho-L-serine <=> 3-Phosphonooxypyruvate. O-Phospho-L-serine + 2-Oxoglutarate <=> 3-Phosphonooxypyruvate + L-Glutamate (R04173, EC 2.6.1.52). Catalysed by phosphoserine aminotransferase: Rai3103_10370.
- 3-Phosphonooxypyruvate <=> 3-Phospho-D-glycerate. 3-Phospho-D-glycerate + NAD+ <=> 3-Phosphonooxypyruvate + NADH + H+ (R01513, EC 1.1.1.95). Catalysed by D-3-phosphoglycerate dehydrogenase / 2-oxoglutarate reductase: serA (Rai3103_13095).
- O-Phospho-L-serine => L-Cysteine. O-Phospho-L-serine + Hydrogen sulfide <=> L-Cysteine + Orthophosphate (R07274, EC 2.5.1.47). Catalysed by cysteine synthase: cysK.
- (2R)-3-Sulfolactate <=> 3-Sulfopyruvate. (2R)-3-Sulfolactate + NAD+ <=> 3-Sulfopyruvate + NADH + H+ (R07136, EC 1.1.1.37). Catalysed by malate dehydrogenase: Rai3103_01175.

Compounds on the reference map, across all species:
S-Adenosyl-L-methionine; S-Adenosyl-L-homocysteine; Pyruvate; L-Alanine; L-Aspartate; Glutathione; Sulfate; L-Serine; L-Methionine; Sulfite; L-Cysteine; 2-Oxobutanoate; L-Homocysteine; 5'-Methylthioadenosine; 3-Phospho-D-glycerate; L-Homoserine; Hydrogen sulfide; Methanethiol; L-Aspartate 4-semialdehyde; L-Cystine; L-Cysteate; 3-Sulfino-L-alanine; D-Cysteine; Mercaptopyruvate; O-Acetyl-L-serine; O-Phospho-L-serine; O-Acetyl-L-homoserine; O-Succinyl-L-homoserine; S-Adenosylmethioninamine; 4-Methylthio-2-oxobutanoic acid; 1-Aminocyclopropane-1-carboxylate; L-Homocystine; Thiocysteine; Dehydroalanine; L-Cystathionine; (S)-2-Aminobutanoate; L-Methionine S-oxide; 4-Phospho-L-aspartate; 5-Methylthio-D-ribose; N-Formylmethionine; 3-Phosphonooxypyruvate; S-Inosyl-L-homocysteine; S-Ribosyl-L-homocysteine; S-Methyl-5-thio-D-ribose 1-phosphate; S-Methyl-5-thio-D-ribulose 1-phosphate; Nicotianamine; Aminoacyl-L-methionine; S-Glutathionyl-L-cysteine; 3-Sulfinylpyruvate; 3-Sulfopyruvate; 3-Mercaptolactate; S-Sulfo-L-cysteine; Ethylene; 3-(Methylthio)propanoate; Sulfur dioxide; 1-Deoxy-D-xylulose 5-phosphate; HSO3-; (S)-3-Sulfolactate; (2R)-3-Sulfolactate; 1,2-Dihydroxy-5-(methylthio)pent-1-en-3-one; 2,3-Diketo-5-methylthiopentyl-1-phosphate; 2-Hydroxy-3-keto-5-methylthiopentenyl-1-phosphate; N-Acyl-L-homoserine lactone; 5'-S-Methyl-5'-thioinosine; gamma-L-Glutamyl-L-2-aminobutyrate; Ophthalmate; S-Methyl-1-thio-D-xylulose 5-phosphate

Modules complete in this genome:
- Cysteine biosynthesis, serine => cysteine (M00021)

Related pathways:
- Glycolysis / Gluconeogenesis; Alanine, aspartate and glutamate metabolism; Glycine, serine and threonine metabolism; Valine, leucine and isoleucine biosynthesis; Taurine and hypotaurine metabolism; Glutathione metabolism; Pyruvate metabolism; Propanoate metabolism; Pantothenate and CoA biosynthesis; Terpenoid backbone biosynthesis; Sulfur metabolism
